One subsystem of cokagem C.okamuranus carotenoid curated, a genome-scale metabolic model of Cladosiphon okamuranus: 4 reactions and 8 genes.

reaction | equation | compartment | EC | gene rule | PMID
4-hydroxysphinganine N-acyltransferase | phytosphingosine + a very long chain fatty acyl-CoA => CoA + H+ + a phytoceramide | cytosol | - | g5755.t1 | -
inositol phosphoceramide synthase | a 1-phosphatidyl-1D-myo-inositol + a (2'R)-2'-hydroxy-phytoceramide => an inositol-phospho-α hydroxyphytoceramide + a 1,2-diacyl-sn-glycerol | cytosol | - | (g13012.t1) or (g12041.t1) or (g12041.t2) | -
serine palmitoyltransferase | L-serine + palmitoyl-CoA + H+ => CO2 + CoA + 3-dehydrosphinganine | cytosol | - | (g12116.t1) or (g4228.t1) or (g12116.t1 and g4228.t1) | -
3-ketodihydrosphingosine reductase | 3-dehydrosphinganine + NADPH + H+ => D-erythro-sphinganine + NADP+ | cytosol | - | (g6988.t2) or (g6988.t1) | -

Genes: g6988.t2, g6988.t1, g5755.t1, g13012.t1, g12041.t1, g12041.t2, g12116.t1, g4228.t1

Subsystem: sphingolipid biosynthesis (yeast)